One subsystem of EMBL GEMs Nautilia profundicola AmH, a genome-scale metabolic model of Nautilia profundicola AmH: 70 reactions and 6 genes.
The model file names no subsystems; reactions are grouped by the subsystem or pathway that their identifiers have in BiGG, VMH, KEGG or MetaCyc, so a group may be only a fragment of its pathway.

1. 2-acyl-glycerophospho-ethanolamine acyltransferase (n-C12:0)
   2-Acyl-sn-glycero-3-phosphoethanolamine (n-C12:0) + ATP + Dodecanoate (n-C12:0) => AMP + Phosphatidylethanolamine (didodecanoyl, n-C12:0) + Diphosphate  (cytosol)

2. 2-acyl-glycerophospho-ethanolamine acyltransferase (n-C14:0)
   2-Acyl-sn-glycero-3-phosphoethanolamine (n-C14:0) + ATP + Tetradecanoate (n-C14:0) => AMP + Phosphatidylethanolamine (ditetradecanoyl, n-C14:0) + Diphosphate  (cytosol)

3. 2-acyl-glycerophospho-ethanolamine acyltransferase (n-C14:1)
   2-Acyl-sn-glycero-3-phosphoethanolamine (n-C14:1) + ATP + Tetradecenoate (n-C14:1) => AMP + Phosphatidylethanolamine (ditetradec-7-enoyl, n-C14:1) + Diphosphate  (cytosol)

4. 2-acyl-glycerophospho-glycerol acyltransferase (n-C14:1)
   2-Acyl-sn-glycero-3-phosphoglycerol (n-C14:1) + ATP + Tetradecenoate (n-C14:1) => AMP + Phosphatidylglycerol (ditetradec-7-enoyl, n-C14:1) + Diphosphate  (cytosol)

5. Acyl-(acyl carrier protein):phosphate acyltransferase (C16:0)
   H+ + Palmitoyl-ACP (n-C16:0ACP) + Phosphate => Acyl carrier protein + Hexadecanoyl-phosphate (n-C16:0)  (cytosol)

6. Acyl-phosphate:glycerol-3-phosphate acyltransferase (C16:0)
   Glycerol 3-phosphate + Hexadecanoyl-phosphate (n-C16:0) => 1-hexadecanoyl-sn-glycerol 3-phosphate + H+ + Phosphate  (cytosol)
   Genes: WP_015902352.1

7. 1-hexadecanoyl-sn-glycerol 3-phosphate O-acyltransferase (n-C16:0), EC 2.3.1.51
   1-hexadecanoyl-sn-glycerol 3-phosphate + Palmitoyl-ACP (n-C16:0ACP) => Acyl carrier protein + 1,2-dihexadecanoyl-sn-glycerol 3-phosphate  (cytosol)

8. CDP-diacylglycerol synthetase (n-C16:0), EC 2.7.7.41
   CTP + H+ + 1,2-dihexadecanoyl-sn-glycerol 3-phosphate => CDP-1,2-dihexadecanoylglycerol + Diphosphate  (cytosol)
   Genes: WP_015901952.1

9. CDPPT160
   CDP-1,2-dihexadecanoylglycerol + Myo-Inositol => CMP + H+ + Phosphatidyl 1D myo inositol  (cytosol)

10. Phosphatidylserine syntase (n-C16:0), EC 2.7.8.8
   CDP-1,2-dihexadecanoylglycerol + L-Serine => CMP + H+ + Phosphatidylserine (dihexadecanoyl, n-C16:0)  (cytosol)

11. Phosphatidylserine decarboxylase (n-C16:0), EC 4.1.1.65
   H+ + Phosphatidylserine (dihexadecanoyl, n-C16:0) => CO2 + Phosphatidylethanolamine (dihexadecanoyl, n-C16:0)  (cytosol)
   Genes: WP_015902275.1

12. Acyl-(acyl carrier protein):phosphate acyltransferase (C16:1)
   H+ + Cis-hexadec-9-enoyl-[acyl-carrier protein] (n-C16:1) + Phosphate => Acyl carrier protein + Hexadecanoyl-phosphate (n-C16:1)  (cytosol)

13. Acyl-phosphate:glycerol-3-phosphate acyltransferase (C16:1)
   Glycerol 3-phosphate + Hexadecanoyl-phosphate (n-C16:1) => 1-hexadec-9-enoyl-sn-glycerol 3-phosphate + H+ + Phosphate  (cytosol)
   Genes: WP_015902352.1

14. 1-hexadec-7-enoyl-sn-glycerol 3-phosphate O-acyltransferase (n-C16:1), EC 2.3.1.51
   1-hexadec-9-enoyl-sn-glycerol 3-phosphate + Cis-hexadec-9-enoyl-[acyl-carrier protein] (n-C16:1) => Acyl carrier protein + 1,2-dihexadec-9-enoyl-sn-glycerol 3-phosphate  (cytosol)

15. CDP-diacylglycerol synthetase (n-C16:1), EC 2.7.7.41
   CTP + H+ + 1,2-dihexadec-9-enoyl-sn-glycerol 3-phosphate => CDP-1,2-dihexadec-9-enoylglycerol + Diphosphate  (cytosol)
   Genes: WP_015901952.1

16. Phosphatidylglycerol synthase (n-C16:1), EC 2.7.8.5
   CDP-1,2-dihexadec-9-enoylglycerol + Glycerol 3-phosphate => CMP + H+ + Phosphatidylglycerophosphate (dihexadec-9-enoyl, n-C16:1)  (cytosol)

17. Phosphatidylserine syntase (n-C16:1), EC 2.7.8.8
   CDP-1,2-dihexadec-9-enoylglycerol + L-Serine => CMP + H+ + Phosphatidylserine (dihexadec-9-enoyl, n-C16:1)  (cytosol)

18. Phosphatidylserine decarboxylase (n-C16:1), EC 4.1.1.65
   H+ + Phosphatidylserine (dihexadec-9-enoyl, n-C16:1) => CO2 + Phosphatidylethanolamine (dihexadec-9enoyl, n-C16:1)  (cytosol)
   Genes: WP_015902275.1

19. Acyl-(acyl carrier protein):phosphate acyltransferase (C18:0)
   H+ + Octadecanoyl-ACP (n-C18:0ACP) + Phosphate => Acyl carrier protein + Octadecanoyl-phosphate (n-C18:0)  (cytosol)

20. Acyl-phosphate:glycerol-3-phosphate acyltransferase (C18:0)
   Glycerol 3-phosphate + Octadecanoyl-phosphate (n-C18:0) => 1-octadecanoyl-sn-glycerol 3-phosphate + H+ + Phosphate  (cytosol)
   Genes: WP_015902352.1

21. 1-octadecanoyl-sn-glycerol 3-phosphate O-acyltransferase (n-C18:0), EC 2.3.1.51
   1-octadecanoyl-sn-glycerol 3-phosphate + Octadecanoyl-ACP (n-C18:0ACP) => Acyl carrier protein + 1,2-dioctadecanoyl-sn-glycerol 3-phosphate  (cytosol)

22. CDP-diacylglycerol synthetase (n-C18:0), EC 2.7.7.41
   CTP + H+ + 1,2-dioctadecanoyl-sn-glycerol 3-phosphate => CDP-1,2-dioctadecanoylglycerol + Diphosphate  (cytosol)
   Genes: WP_015901952.1

23. Phosphatidylserine syntase (n-C18:0), EC 2.7.8.8
   CDP-1,2-dioctadecanoylglycerol + L-Serine => CMP + H+ + Phosphatidylserine (dioctadecanoyl, n-C18:0)  (cytosol)

24. Phosphatidylserine decarboxylase (n-C18:0), EC 4.1.1.65
   H+ + Phosphatidylserine (dioctadecanoyl, n-C18:0) => CO2 + Phosphatidylethanolamine (dioctadecanoyl, n-C18:0)  (cytosol)
   Genes: WP_015902275.1

25. Acyl-(acyl carrier protein):phosphate acyltransferase (C18:1)
   H+ + Cis-octadec-11-enoyl-[acyl-carrier protein] (n-C18:1) + Phosphate => Acyl carrier protein + Octadecanoyl-phosphate (n-C18:1)  (cytosol)

26. Acyl-phosphate:glycerol-3-phosphate acyltransferase (C18:1)
   Glycerol 3-phosphate + Octadecanoyl-phosphate (n-C18:1) => 1-octadec-11-enoyl-sn-glycerol 3-phosphate + H+ + Phosphate  (cytosol)
   Genes: WP_015902352.1

27. 1-octadec-7-enoyl-sn-glycerol 3-phosphate O-acyltransferase (n-C18:1), EC 2.3.1.51
   1-octadec-11-enoyl-sn-glycerol 3-phosphate + Cis-octadec-11-enoyl-[acyl-carrier protein] (n-C18:1) => Acyl carrier protein + 1,2-dioctadec-11-enoyl-sn-glycerol 3-phosphate  (cytosol)

28. CDP-diacylglycerol synthetase (n-C18:1), EC 2.7.7.41
   CTP + H+ + 1,2-dioctadec-11-enoyl-sn-glycerol 3-phosphate => CDP-1,2-dioctadec-11-enoylglycerol + Diphosphate  (cytosol)
   Genes: WP_015901952.1

29. Phosphatidylglycerol synthase (n-C18:1), EC 2.7.8.5
   CDP-1,2-dioctadec-11-enoylglycerol + Glycerol 3-phosphate => CMP + H+ + Phosphatidylglycerophosphate (dioctadec-11-enoyl, n-C18:1)  (cytosol)

30. Phosphatidylglycerol phosphate phosphatase (n-C18:1), EC 3.1.3.27
   H2O + Phosphatidylglycerophosphate (dioctadec-11-enoyl, n-C18:1) => Phosphatidylglycerol (dioctadec-11-enoyl, n-C18:1) + Phosphate  (cytosol)

31. Phosphatidylserine syntase (n-C18:1), EC 2.7.8.8
   CDP-1,2-dioctadec-11-enoylglycerol + L-Serine => CMP + H+ + Phosphatidylserine (dioctadec-11-enoyl, n-C18:1)  (cytosol)

32. Phosphatidylserine decarboxylase (n-C18:1), EC 4.1.1.65
   H+ + Phosphatidylserine (dioctadec-11-enoyl, n-C18:1) => CO2 + Phosphatidylethanolamine (dioctadec-11-enoyl, n-C18:1)  (cytosol)
   Genes: WP_015902275.1

33. Diacylglycerol kinase (n-C12:0)
   1,2-Diacyl-sn-glycerol (didodecanoyl, n-C12:0) + ATP => ADP + H+ + 1,2-didodecanoyl-sn-glycerol 3-phosphate  (cytosol)
   Genes: WP_015902362.1

34. CDP-diacylglycerol synthetase (n-C12:0), EC 2.7.7.41
   CTP + H+ + 1,2-didodecanoyl-sn-glycerol 3-phosphate => CDP-1,2-didodecanoylglycerol + Diphosphate  (cytosol)
   Genes: WP_015901952.1

35. CDP-Diacylglycerol pyrophostatase (n-C12:0), EC 3.6.1.26
   CDP-1,2-didodecanoylglycerol + H2O => CMP + 2 H+ + 1,2-didodecanoyl-sn-glycerol 3-phosphate  (cytosol)

36. Diacylglycerol kinase (n-C14:0)
   1,2-Diacyl-sn-glycerol (ditetradecanoyl, n-C14:0) + ATP => ADP + H+ + 1,2-ditetradecanoyl-sn-glycerol 3-phosphate  (cytosol)
   Genes: WP_015902362.1

37. CDP-diacylglycerol synthetase (n-C14:0), EC 2.7.7.41
   CTP + H+ + 1,2-ditetradecanoyl-sn-glycerol 3-phosphate => CDP-1,2-ditetradecanoylglycerol + Diphosphate  (cytosol)
   Genes: WP_015901952.1

38. CDP-Diacylglycerol pyrophostatase (n-C14:0), EC 3.6.1.26
   CDP-1,2-ditetradecanoylglycerol + H2O => CMP + 2 H+ + 1,2-ditetradecanoyl-sn-glycerol 3-phosphate  (cytosol)

39. Diacylglycerol kinase (n-C14:1)
   1,2-Diacyl-sn-glycerol (ditetradec-7-enoyl, n-C14:1) + ATP => ADP + H+ + 1,2-ditetradec-7-enoyl-sn-glycerol 3-phosphate  (cytosol)
   Genes: WP_015902362.1

40. Diacylglycerol kinase (n-C16:0), EC 2.7.1.107
   1,2-Diacyl-sn-glycerol (dihexadecanoyl, n-C16:0) + ATP => ADP + H+ + 1,2-dihexadecanoyl-sn-glycerol 3-phosphate  (cytosol)
   Genes: WP_015902362.1

41. Diacylglycerol kinase (n-C16:1)
   1,2-Diacyl-sn-glycerol (dihexadec-9-enoyl, n-C16:1) + ATP => ADP + H+ + 1,2-dihexadec-9-enoyl-sn-glycerol 3-phosphate  (cytosol)
   Genes: WP_015902362.1

42. Diacylglycerol kinase (n-C18:0)
   1,2-Diacyl-sn-glycerol (dioctadecanoyl, n-C18:0) + ATP => ADP + H+ + 1,2-dioctadecanoyl-sn-glycerol 3-phosphate  (cytosol)
   Genes: WP_015902362.1

43. Diacylglycerol kinase (n-C18:1)
   1,2-Diacyl-sn-glycerol (dioctadec-11-enoyl, n-C18:1) + ATP => ADP + H+ + 1,2-dioctadec-11-enoyl-sn-glycerol 3-phosphate  (cytosol)
   Genes: WP_015902362.1

44. Lysophospholipase L2 (2-acylglycerophosphoethanolamine, n-C18:0), EC 3.1.1.5
   2-Acyl-sn-glycero-3-phosphoethanolamine (n-C18:0) + H2O => Sn-Glycero-3-phosphoethanolamine + H+ + Octadecanoate (n-C18:0)  (cytosol)

45. Glycerophosphodiester phosphodiesterase (Glycerophosphoethanolamine), EC 3.1.4.46
   Sn-Glycero-3-phosphoethanolamine + H2O => Ethanolamine + Glycerol 3-phosphate + H+  (cytosol)
   Genes: WP_015902250.1

46. Glycerol-3-phosphate dehydrogenase (NAD), EC 1.1.1.94
   Glycerol 3-phosphate + NAD+ <=> Dihydroxyacetone phosphate + H+ + NADH  (cytosol)
   Genes: WP_012663917.1

47. Lysophospholipase L2 (2-acylglycerophosphoglycerol, n-C16:1)
   2-Acyl-sn-glycero-3-phosphoglycerol (n-C16:1) + H2O => Glycerophosphoglycerol + H+ + Hexadecenoate (n-C16:1)  (cytosol)

48. Glycerophosphodiester phosphodiesterase (Glycerophosphoglycerol), EC 3.1.4.46
   Glycerophosphoglycerol + H2O => Glycerol + Glycerol 3-phosphate + H+  (cytosol)
   Genes: WP_015902250.1

49. Lysophospholipase L2 (2-acylglycerophosphoglycerol, n-C18:1)
   2-Acyl-sn-glycero-3-phosphoglycerol (n-C18:1) + H2O => Glycerophosphoglycerol + H+ + Octadecenoate (n-C18:1)  (cytosol)

50. Phosphatidate phosphatase (periplasmic, n-C12:0)
   H2O + 1,2-didodecanoyl-sn-glycerol 3-phosphate => 1,2-Diacyl-sn-glycerol (didodecanoyl, n-C12:0) + Phosphate  (periplasm)

51. Phosphatidate phosphatase (periplasmic, n-C14:0)
   H2O + 1,2-ditetradecanoyl-sn-glycerol 3-phosphate => 1,2-Diacyl-sn-glycerol (ditetradecanoyl, n-C14:0) + Phosphate  (periplasm)

52. Phosphatidate phosphatase (periplasmic, n-C14:1)
   H2O + 1,2-ditetradec-7-enoyl-sn-glycerol 3-phosphate => 1,2-Diacyl-sn-glycerol (ditetradec-7-enoyl, n-C14:1) + Phosphate  (periplasm)

53. Phosphatidate phosphatase (periplasmic, n-C16:0), EC 3.1.3.4
   H2O + 1,2-dihexadecanoyl-sn-glycerol 3-phosphate => 1,2-Diacyl-sn-glycerol (dihexadecanoyl, n-C16:0) + Phosphate  (periplasm)

54. Phosphatidate phosphatase (periplasmic, n-C16:1)
   H2O + 1,2-dihexadec-9-enoyl-sn-glycerol 3-phosphate => 1,2-Diacyl-sn-glycerol (dihexadec-9-enoyl, n-C16:1) + Phosphate  (periplasm)

55. Phosphatidate phosphatase (periplasmic, n-C18:0)
   H2O + 1,2-dioctadecanoyl-sn-glycerol 3-phosphate => 1,2-Diacyl-sn-glycerol (dioctadecanoyl, n-C18:0) + Phosphate  (periplasm)

56. Phosphatidylglycerol phosphate phosphatase (periplasm, n-C16:1), EC 3.1.3.27
   H2O + Phosphatidylglycerophosphate (dihexadec-9-enoyl, n-C16:1) => Phosphatidylglycerol (dihexadec-9-enoyl, n-C16:1) + Phosphate  (periplasm)

57. Phospholipase A1 (phosphatidylglycerol, n-C16:1) (periplasm)
   H2O + Phosphatidylglycerol (dihexadec-9-enoyl, n-C16:1) => 2-Acyl-sn-glycero-3-phosphoglycerol (n-C16:1) + H+ + Hexadecenoate (n-C16:1)  (periplasm)

58. Phosphatidylglycerol phosphate phosphatase (periplasm, n-C18:1), EC 3.1.3.27
   H2O + Phosphatidylglycerophosphate (dioctadec-11-enoyl, n-C18:1) => Phosphatidylglycerol (dioctadec-11-enoyl, n-C18:1) + Phosphate  (periplasm)

59. Cardiolipin synthase (periplasmic, n-C18:1)
   2 Phosphatidylglycerol (dioctadec-11-enoyl, n-C18:1) <=> Cardiolipin (tetraoctadec-11-enoyl, n-C18:1) + Glycerol  (periplasm)

60. Cardiolipin hydrolase (periplasm, n-C18:1)
   Cardiolipin (tetraoctadec-11-enoyl, n-C18:1) + H2O => H+ + 1,2-dioctadec-11-enoyl-sn-glycerol 3-phosphate + Phosphatidylglycerol (dioctadec-11-enoyl, n-C18:1)  (periplasm)

61. Phosphatidate phosphatase (periplasmic, n-C18:1)
   H2O + 1,2-dioctadec-11-enoyl-sn-glycerol 3-phosphate => 1,2-Diacyl-sn-glycerol (dioctadec-11-enoyl, n-C18:1) + Phosphate  (periplasm)

62. Phospholipase A1 (phosphatidylglycerol, n-C18:1) (periplasm)
   H2O + Phosphatidylglycerol (dioctadec-11-enoyl, n-C18:1) => 2-Acyl-sn-glycero-3-phosphoglycerol (n-C18:1) + H+ + Octadecenoate (n-C18:1)  (periplasm)

63. Phospholipase A1 (phosphatidylethanolamine, n-C12:0) (periplasm)
   H2O + Phosphatidylethanolamine (didodecanoyl, n-C12:0) => 2-Acyl-sn-glycero-3-phosphoethanolamine (n-C12:0) + Dodecanoate (n-C12:0) + H+  (periplasm)

64. Phospholipase A1 (phosphatidylethanolamine, n-C14:0) (periplasm)
   H2O + Phosphatidylethanolamine (ditetradecanoyl, n-C14:0) => 2-Acyl-sn-glycero-3-phosphoethanolamine (n-C14:0) + H+ + Tetradecanoate (n-C14:0)  (periplasm)

65. Phospholipase A1 (phosphatidylethanolamine, n-C14:1) (periplasm)
   H2O + Phosphatidylethanolamine (ditetradec-7-enoyl, n-C14:1) => 2-Acyl-sn-glycero-3-phosphoethanolamine (n-C14:1) + H+ + Tetradecenoate (n-C14:1)  (periplasm)

66. Phospholipase A1 (phosphatidylethanolamine, n-C18:0) (periplasm), EC 3.1.1.32
   H2O + Phosphatidylethanolamine (dioctadecanoyl, n-C18:0) => 2-Acyl-sn-glycero-3-phosphoethanolamine (n-C18:0) + H+ + Octadecanoate (n-C18:0)  (periplasm)

67. Phospholipase A1 (phosphatidylglycerol, n-C14:1) (periplasm)
   H2O + Phosphatidylglycerol (ditetradec-7-enoyl, n-C14:1) => 2-Acyl-sn-glycero-3-phosphoglycerol (n-C14:1) + H+ + Tetradecenoate (n-C14:1)  (periplasm)

68. Phospholipase A2 (phosphatidylethanolamine, n-C16:0) (periplasm)
   H2O + Phosphatidylethanolamine (dihexadecanoyl, n-C16:0) => 1-Acyl-sn-glycero-3-phosphoethanolamine (n-C16:0) + H+ + Hexadecanoate (n-C16:0)  (periplasm)

69. Lysophospholipase L1 (2-acylglycerophosphoethanolamine, n-C16:0) (periplasm)
   1-Acyl-sn-glycero-3-phosphoethanolamine (n-C16:0) + H2O => Sn-Glycero-3-phosphoethanolamine + H+ + Hexadecanoate (n-C16:0)  (periplasm)

70. Sulfite reductase
   5 H+ + 3 NADH + Sulfite => 3 H2O + Hydrogen sulfide + 3 NAD+  (cytosol)

Subsystem: Glycerophospholipid metabolism